Phosphatidylethanolamine biosynthesis in Alteromonas hispanica

Class: Phospholipid metabolism. Proteins placed by automatic annotation (unreviewed entries).

Sub-pathway: phosphatidylethanolamine from CDP-diacylglycerol
Step 2 of 2: phosphatidylserine decarboxylase (EC 4.1.1.65). Genes: psd (GTW09_15765, A0A6L9MXW8)
  a 1,2-diacyl-sn-glycero-3-phospho-L-serine + H(+) = a 1,2-diacyl-sn-glycero-3-phosphoethanolamine + CO2 [RHEA:20828]
